Organism: Desulfobacca acetoxidans DSM 11109, genome GCF_000195295.1 (Thermodesulfobacteriota); 3 of 8 orthologous groups of one pathway present.

- dxs, Deoxyxylulose-5-phosphate synthase (COG1154; EC 2.2.1.7): DESAC_RS03410 (WP_013705683.1, 660 aa)
  D-glyceraldehyde 3-phosphate + pyruvate + H(+) = 1-deoxy-D-xylulose 5-phosphate + CO2
- pdxA, 4-hydroxy-L-threonine phosphate dehydrogenase PdxA (COG1995; EC 1.1.1.262): DESAC_RS10635 (WP_013707077.1, 348 aa)
  4-(phosphooxy)-L-threonine + NAD(+) = 3-amino-2-oxopropyl phosphate + CO2 + NADH
- pdxJ, Pyridoxine 5'-phosphate synthase PdxJ (COG0854; EC 2.6.99.2): DESAC_RS11435 (WP_013707231.1, 238 aa)
  3-amino-2-oxopropyl phosphate + 1-deoxy-D-xylulose 5-phosphate = pyridoxine 5'-phosphate + phosphate + 2 H2O + H(+)
Not found in this genome: PdxB (COG1052), pdxK (COG2240), pdxH (COG0259), SNZ1 (COG0214), SNZ2 (COG0311)

Pathway or system: Pyridoxal phosphate biosynthesis.
